# Predicted complex ORMDL1-SLC22A8
Organism: Homo sapiens
Complex Portal accession: CPX-24325

Components:
- SLC22A8 (Organic anion transporter 3, UniProt Q8TCC7)
- ORMDL1 (ORM1-like protein 1, UniProt Q9P0S3)

hu.MAP: huMAP3_14251.1
Evidence: machine learning method evidence used in automatic assertion (ECO:0008004)